Tricarboxylic acid cycle in Pseudidiomarina piscicola

Class: Carbohydrate metabolism. Proteins placed by automatic annotation (unreviewed entries).

Sub-pathway: isocitrate from oxaloacetate
Step 1 of 2: citrate synthase (unknown stereospecificity) (EC 2.3.3.16); citrate (Si)-synthase (EC 2.3.3.1). Genes: gltA_2 (PSI9734_00804, A0A6S6WK45)
  oxaloacetate + acetyl-CoA + H2O = citrate + CoA + H(+) [RHEA:16845]
Step 1 of 2: citrate synthase (unknown stereospecificity) (EC 2.3.3.16); citrate (Si)-synthase (EC 2.3.3.1); 2-methylcitrate synthase (EC 2.3.3.5). Genes: prpC (PSI9734_00739, A0A6S6WKD8)
  oxaloacetate + acetyl-CoA + H2O = citrate + CoA + H(+) [RHEA:16845]
  propanoyl-CoA + oxaloacetate + H2O = (2S,3S)-2-methylcitrate + CoA + H(+) [RHEA:23780]
Step 2 of 2: aconitate hydratase (EC 4.2.1.3); 2-methylisocitrate dehydratase (EC 4.2.1.99). Genes: acn (PSI9734_00833, A0A6S6WIQ8), acnB (PSI9734_01443, A0A6S6WRR8)
  citrate = D-threo-isocitrate [RHEA:10336]
  (2S,3R)-3-hydroxybutane-1,2,3-tricarboxylate = 2-methyl-cis-aconitate + H2O [RHEA:17941]

Sub-pathway: succinate from succinyl-CoA (ligase route)
Step 1 of 1: succinate--CoA ligase (ADP-forming) (EC 6.2.1.5); succinate--CoA ligase (GDP-forming) (EC 6.2.1.4). Genes: sucC (PSI9734_00797, A0A6S6WL07), sucD (PSI9734_00796, A0A6S6WTU3)
  succinate + ATP + CoA = succinyl-CoA + ADP + phosphate [RHEA:17661]
  GTP + succinate + CoA = succinyl-CoA + GDP + phosphate [RHEA:22120]

Sub-pathway: fumarate from succinate (eukaryal route)
Step 1 of 1: succinate dehydrogenase (EC 1.3.5.1). Genes: sdhA (PSI9734_00801, A0A6S6WMS8)
  a quinone + succinate = fumarate + a quinol [RHEA:40523]

Not placed at a step:
Other members. Genes: sdhD (PSI9734_00802, A0A6S6WLV2)
